LPS O-antigen biosynthesis in Vibrio halioticoli NBRC 102217

Class: Bacterial outer membrane biogenesis. Proteins placed by automatic annotation (unreviewed entries).

Member: dTDP-4-dehydrorhamnose reductase (EC 1.1.1.133). Genes: rmlD (VHA01S_032_00120, V5FMJ2)
  dTDP-beta-L-rhamnose + NADP(+) = dTDP-4-dehydro-beta-L-rhamnose + NADPH + H(+) [RHEA:21796]
Member: UDP-N-acetylglucosamine--undecaprenyl-phosphate N-acetylglucosaminephosphotransferase (EC 2.7.8.33). Genes: wecA (VHA01S_032_00050, V5HLI3)
  di-trans,octa-cis-undecaprenyl phosphate + UDP-N-acetyl-alpha-D-glucosamine = N-acetyl-alpha-D-glucosaminyl-di-trans,octa-cis-undecaprenyl diphosphate + UMP [RHEA:28090]
